One subsystem of Path2Models BMID000000140659, a genome-scale metabolic model of Ruegeria sp. (strain TM1040): 1 reaction and 2 genes.
The model assigns no subsystems; reactions are grouped by the KEGG pathway of their KEGG reaction, so a group may be only a fragment of its pathway. Arrows are two-way because the pipeline did not curate directions.

- H2O + dTDP-4-dehydro-6-deoxy-alpha-D-glucose <=> dTDP-alpha-D-glucose in the intracellular. dTDPglucose 4,6-hydro-lyase (EC 4.2.1.46), encoded by TM1040_3861 or MetaCyc_GHCT_3942_MONOMER. KEGG R06513.

Genes: TM1040_3861, MetaCyc_GHCT_3942_MONOMER

Subsystem: Biosynthesis of vancomycin group antibiotics